bergamotene biosynthesis I

Organism: Zea mays Il14H
Source: MaizeGDB_E2P2_Il14H E2P2 pathway table (computationally predicted pathway/genome database)

Identifier: PWY-6243
Pathway class: Bergamotene Biosynthesis
Linked pathways: (2E,6E)-farnesyl diphosphate -> trans, trans-farnesyl diphosphate biosynthesis
Expected taxonomic range: Viridiplantae
Expected taxonomic range: Viridiplantae
References: PMID 16418295, 17662687, 17829213

Summary (from the reference record of this pathway):
General Background The term "indirect defense" is used to describe a defense mechanism used by certain plants, in which herbivore damage induces the emission of volatile organic compounds that attract natural enemies of the herbivores [PMID 7753779, 11251117]. One of the plants that employ indirect defense is maize. After herbivory by lepidopteran larvae, maize releases a mixture of volatiles that is highly attractive to females of various parasitic wasp species including the braconid wasp Cotesia marginiventris [PMID 17829213]. The volatile oil mixture is complex, and contains a large number of mono- and sesquiterpenes, lipoxygenase pathway products, and indole. However, herbivore attack on the inbred line B73 induces a group of volatiles that includes only (E)-β-farnesene, (-)-exo-α-bergamotene, and seven additional sesquiterpene hydrocarbons in a fixed relative proportion [PMID 16418295]. Bergamotenes are sesquiterpenoids that are components of volatile oils from a number of plants. They function as insect repellents in some plants, although they may also function as attractants for certain organisms. There are several isomers of bergamotene, including (-)-endo-α-bergamotene, (+)-endo-β-bergamotene, (-)-exo-α-bergamotene and (+)-exo-beta-bergamotene. About This Pathway G-9837, a gene similar to terpene synthases, was isolated from a maize ESTs library [PMID 16418295] and shown to be responsible for the synthesis of the comnpounds in the volatile oil mixture. The gene was introduced into Arabidopsis thaliana for analysis of the mixture of sesquiterpenes produced by it's product, and the recombinant enzyme was shown to utilize (2E,6E)-farnesyl diphosphate and produce mainly (E)-β-farnesene and (-)-exo-α-bergamotene [PMID 16418295]. Another gene encoding a sesquiterpene synthase, G-11317, was cloned from lavender (Lavandula angustifolia) leaves and flowers. The enzyme transformed farnesyl diphosphate mainly to (-)-exo-α-bergamotene (74% of all products), and represented the first reported trans-α-bergamotene synthase [PMID 17662687]. A hexane extract from flowers of Lavandula angustifolia confirmed the presence of (-)-exo-α-bergamotene.

Reactions in order:
1. (2E,6E)-farnesyl diphosphate => (-)-exo-α-bergamotene + diphosphate (EC 4.2.3.81; RXN-8621)
   enzyme: exo-alpha-bergamotene synthase, encoded by Zm00028ab426420

Genes (1): Zm00028ab426420
